23S rRNA modification in Dermatophilus congolensis NCTC13039

Genome GCF_900187045.1 (Actinomycetota); 2 of 12 orthologous groups present.

- RlmN, 23S rRNA A2503 and tRNA A37 adenine C2-methylase RlmN (COG0820; EC 2.1.1.192): CKV89_RS05325 (WP_084441010.1, 431 aa)
  (1) adenosine(2503) in 23S rRNA + 2 reduced [2Fe-2S]-[ferredoxin] + 2 S-adenosyl-L-methionine = 2-methyladenosine(2503) in 23S rRNA + 5'-deoxyadenosine + L-methionine + 2 oxidized [2Fe-2S]-[ferredoxin] + S-adenosyl-L-homocysteine. (2) adenosine(37) in tRNA + 2 reduced [2Fe-2S]-[ferredoxin] + 2 S-adenosyl-L-methionine = 2-methyladenosine(37) in tRNA + 5'-deoxyadenosine + L-methionine + 2 oxidized [2Fe-2S]-[ferredoxin] + S-adenosyl-L-homocysteine
- RluA, 23S rRNA- or tRNA-specific pseudouridine synthase RluA (COG0564; EC 5.4.99.28;EC 5.4.99.29): CKV89_RS00835 (WP_028327411.1, 316 aa), CKV89_RS05705 (WP_028326919.1, 310 aa)
  uridine(32) in tRNA = pseudouridine(32) in tRNA; uridine(746) in 23S rRNA = pseudouridine(746) in 23S rRNA
Not found in this genome: RlmE (COG0293), RlmF (COG3129), RlmH (COG1576), RlmJ (COG2961), RlmK (COG1092), RlmL (COG0116), RlmM (COG2933), RlhA (COG0826), MrnC (COG1939), YhaM (COG3481)
